Protein biosynthesis > ribosome biogenesis > large ribosomal subunit (LSU) > LSU processome > pre-60S ribosomal subunit nuclear assembly > assembly factor (NOP15)
Durio zibethinus, MapMan bin assignment (PLAZA 5.0)

Identifier: 17.1.2.2.1.7
Parent bin: Protein biosynthesis > ribosome biogenesis > large ribosomal subunit (LSU) > LSU processome > pre-60S ribosomal subunit nuclear assembly

Genes assigned to this bin (1):
- Duzib128G1105
